Adenosylcobalamin biosynthesis in Dyadobacter soli

Class: Cofactor biosynthesis. Proteins placed by automatic annotation (unreviewed entries).

Sub-pathway: cob(II)yrinate a,c-diamide from sirohydrochlorin (anaerobic route)
Step 10 of 10: cobyrinate a,c-diamide synthase (glutamine-hydrolyzing) (EC 6.3.5.11). Genes: cbiA (SAMN04487996_112100, A0A1G7NMG9)
  cob(II)yrinate + 2 L-glutamine + 2 ATP + 2 H2O = cob(II)yrinate a,c diamide + 2 L-glutamate + 2 ADP + 2 phosphate + 2 H(+) [RHEA:26289]

Sub-pathway: adenosylcobalamin from cob(II)yrinate a,c-diamide
Step 2 of 7: corrinoid adenosyltransferase (EC 2.5.1.17). Genes: SAMN04487996_11291 (A0A1G7NLL3), SAMN04487996_12670 (A0A1G7YM92)
  2 cob(II)yrinate a,c diamide + reduced [electron-transfer flavoprotein] + 2 ATP = 2 adenosylcob(III)yrinate a,c-diamide + 2 triphosphate + oxidized [electron-transfer flavoprotein] + 3 H(+) [RHEA:11528]
  2 cob(II)alamin + reduced [electron-transfer flavoprotein] + 2 ATP = 2 adenosylcob(III)alamin + 2 triphosphate + oxidized [electron-transfer flavoprotein] + 3 H(+) [RHEA:28671]
Step 5 of 7: adenosylcobinamide-phosphate guanylyltransferase (EC 2.7.7.62); adenosylcobinamide kinase (EC 2.7.1.156). Genes: SAMN04487996_11290 (A0A1G7NLE3)
  adenosylcob(III)inamide phosphate + GTP + H(+) = adenosylcob(III)inamide-GDP + diphosphate [RHEA:22712]
  adenosylcob(III)inamide + GTP = adenosylcob(III)inamide phosphate + GDP + H(+) [RHEA:15765]
  adenosylcob(III)inamide + ATP = adenosylcob(III)inamide phosphate + ADP + H(+) [RHEA:15769]
Step 7 of 7: adenosylcobinamide-GDP ribazoletransferase (EC 2.7.8.26). Genes: cobS (SAMN04487996_11288, A0A1G7NNI2)
  alpha-ribazole + adenosylcob(III)inamide-GDP = adenosylcob(III)alamin + GMP + H(+) [RHEA:16049]
  alpha-ribazole 5'-phosphate + adenosylcob(III)inamide-GDP = adenosylcob(III)alamin 5'-phosphate + GMP + H(+) [RHEA:23560]

Not placed at a step:
Other members. Genes: cobD (SAMN04487996_11295, A0A1G7NLW2), cobQ (SAMN04487996_11297, A0A1G7NMJ6)
